Organism: Rhinopithecus roxellana. Proteins placed by automatic annotation (unreviewed entries).

Member: Delta(14)-sterol reductase (EC 1.3.1.70). Genes: TM7SF2 (A0A2K6QL39)
  4,4-dimethyl-5alpha-cholesta-8,24-dien-3beta-ol + NADP(+) = 4,4-dimethyl-5alpha-cholesta-8,14,24-trien-3beta-ol + NADPH + H(+) [RHEA:18561]
  5alpha-cholest-8,14-dien-3beta-ol + NADPH + H(+) = 5alpha-cholest-8-en-3beta-ol + NADP(+) [RHEA:46456]
  4,4-dimethyl-8,14-cholestadien-3beta-ol + NADPH + H(+) = 4,4-dimethyl-5alpha-cholest-8-en-3beta-ol + NADP(+) [RHEA:46812]
Member: diphosphomevalonate decarboxylase (EC 4.1.1.33). Genes: MVD (A0A2K6PZ43)
  (R)-5-diphosphomevalonate + ATP = isopentenyl diphosphate + ADP + CO2 + phosphate [RHEA:23732]
Member: 7-dehydrocholesterol reductase (EC 1.3.1.21); cholesterol-5,6-oxide hydrolase (EC 3.3.2.11). Genes: DHCR7 (A0A2K6R7K9)
  cholesterol + NADP(+) = 7-dehydrocholesterol + NADPH + H(+) [RHEA:23984]
  7-dehydrodesmosterol + NADPH + H(+) = desmosterol + NADP(+) [RHEA:46740]
  5,6alpha-epoxy-5alpha-cholestan-3beta-ol + H2O = 5alpha-cholestane-3beta,5,6beta-triol [RHEA:11964]
  5,6beta-epoxy-5beta-cholestan-3beta-ol + H2O = 5alpha-cholestane-3beta,5,6beta-triol [RHEA:15113]
Member: Delta(14)-sterol reductase (EC 1.3.1.70). Genes: LBR (A0A2K6QZG0)
  5alpha-cholest-8,14-dien-3beta-ol + NADPH + H(+) = 5alpha-cholest-8-en-3beta-ol + NADP(+) [RHEA:46456]
  4,4-dimethyl-8,14-cholestadien-3beta-ol + NADPH + H(+) = 4,4-dimethyl-5alpha-cholest-8-en-3beta-ol + NADP(+) [RHEA:46812]
  4,4-dimethyl-5alpha-cholesta-8,24-dien-3beta-ol + NADP(+) = 4,4-dimethyl-5alpha-cholesta-8,14,24-trien-3beta-ol + NADPH + H(+) [RHEA:18561]
Member: Delta(14)-sterol reductase (EC 1.3.1.70). Genes: TM7SF2 (A0A2K6QL40), LBR (A0A2K6QZJ0)
  4,4-dimethyl-8,14-cholestadien-3beta-ol + NADPH + H(+) = 4,4-dimethyl-5alpha-cholest-8-en-3beta-ol + NADP(+) [RHEA:46812]
  5alpha-cholest-8,14-dien-3beta-ol + NADPH + H(+) = 5alpha-cholest-8-en-3beta-ol + NADP(+) [RHEA:46456]
  4,4-dimethyl-5alpha-cholesta-8,24-dien-3beta-ol + NADP(+) = 4,4-dimethyl-5alpha-cholesta-8,14,24-trien-3beta-ol + NADPH + H(+) [RHEA:18561]

Pathway: cholesterol biosynthesis (steroid biosynthesis) in Rhinopithecus roxellana.
